# Lysine biosynthesis - Pseudomonas benzopyrenica
KEGG pathway pben00300
Organism: Pseudomonas benzopyrenica (Prokaryotes > Bacteria > other Gammaproteobacteria > Pseudomonas)
Projected from a reference pathway through KEGG orthologs, so not all of it need apply to this organism.
Only part of this genome's gene assignments is listed here.
Class: Metabolism > Amino acid metabolism

[Lysine biosynthesis, succinyl-DAP pathway, aspartate => lysine (module M00016, complete in this genome)]
(1) L-Aspartate => 4-Phospho-L-aspartate. Reaction R00480.
(2) 4-Phospho-L-aspartate => L-Aspartate 4-semialdehyde. L-Aspartate 4-semialdehyde + Orthophosphate + NADP+ <=> 4-Phospho-L-aspartate + NADPH + H+ (R02291, EC 1.2.1.11). Catalysed by aspartate-semialdehyde dehydrogenase: asd (V6W80_13050).
(3) L-Aspartate 4-semialdehyde => (2S,4S)-4-Hydroxy-2,3,4,5-tetrahydrodipicolinate. Reaction R10147.
(4) (2S,4S)-4-Hydroxy-2,3,4,5-tetrahydrodipicolinate => 2,3,4,5-Tetrahydrodipicolinate. 2,3,4,5-Tetrahydrodipicolinate + NAD+ + H2O <=> (2S,4S)-4-Hydroxy-2,3,4,5-tetrahydrodipicolinate + NADH + H+ (R04198, EC 1.17.1.8). Catalysed by 4-hydroxy-tetrahydrodipicolinate reductase: dapB (V6W80_02200). Alternatively: 2,3,4,5-Tetrahydrodipicolinate + NADP+ + H2O <=> (2S,4S)-4-Hydroxy-2,3,4,5-tetrahydrodipicolinate + NADPH + H+ (R04199, EC 1.17.1.8). Catalysed by 4-hydroxy-tetrahydrodipicolinate reductase: dapB.
(5) 2,3,4,5-Tetrahydrodipicolinate => N-Succinyl-2-L-amino-6-oxoheptanedioate. Succinyl-CoA + 2,3,4,5-Tetrahydrodipicolinate + H2O <=> CoA + N-Succinyl-2-L-amino-6-oxoheptanedioate (R04365, EC 2.3.1.117). Catalysed by 2,3,4,5-tetrahydropyridine-2,6-dicarboxylate N-succinyltransferase: dapD (V6W80_17375).
(6) N-Succinyl-2-L-amino-6-oxoheptanedioate <=> N-Succinyl-LL-2,6-diaminoheptanedioate. N-Succinyl-LL-2,6-diaminoheptanedioate + 2-Oxoglutarate <=> N-Succinyl-2-L-amino-6-oxoheptanedioate + L-Glutamate (R04475, EC 2.6.1.17). Catalysed by N-succinyldiaminopimelate aminotransferase: dapC (V6W80_06165).
(7) N-Succinyl-LL-2,6-diaminoheptanedioate => LL-2,6-Diaminoheptanedioate. N-Succinyl-LL-2,6-diaminoheptanedioate + H2O <=> Succinate + LL-2,6-Diaminoheptanedioate (R02734, EC 3.5.1.18). Catalysed by succinyl-diaminopimelate desuccinylase: dapE (V6W80_05050).
(8) LL-2,6-Diaminoheptanedioate <=> meso-2,6-Diaminoheptanedioate (R02735, EC 5.1.1.7). Catalysed by diaminopimelate epimerase: dapF (V6W80_22515).
(9) meso-2,6-Diaminoheptanedioate => L-Lysine. Reaction R00451.

[Further reactions]
- 2-Oxoadipate <=> L-2-Aminoadipate. L-2-Aminoadipate + 2-Oxoglutarate <=> 2-Oxoadipate + L-Glutamate (R01939, EC 2.6.1.39). Catalysed by 2-aminoadipate transaminase: V6W80_11960.
- UDP-N-acetylmuramoyl-L-alanyl-gamma-D-glutamyl-meso-2,6-diaminopimelate => UDP-N-acetylmuramoyl-L-alanyl-D-glutamyl-6-carboxy-L-lysyl-D-alanyl-D-alanine. ATP + UDP-N-acetylmuramoyl-L-alanyl-gamma-D-glutamyl-meso-2,6-diaminopimelate + D-Alanyl-D-alanine <=> ADP + Orthophosphate + UDP-N-acetylmuramoyl-L-alanyl-D-glutamyl-6-carboxy-L-lysyl-D-alanyl-D-alanine (R04617, EC 6.3.2.10). Catalysed by UDP-N-acetylmuramoyl-tripeptide--D-alanyl-D-alanine ligase: murF (V6W80_18815).

[Modules complete in this genome]
- Lysine biosynthesis, succinyl-DAP pathway, aspartate => lysine (M00016)
